One subsystem of EMBL GEMs Yersinia pestis CO92, a genome-scale metabolic model of Yersinia pestis CO92: 5 reactions and 8 genes.
The model file names no subsystems; reactions are grouped by the subsystem or pathway that their identifiers have in BiGG, VMH, KEGG or MetaCyc, so a group may be only a fragment of its pathway.

1. Glutaminase, EC 6.3.5.5
   L-Glutamine + H2O → L-Glutamate + Ammonium  (periplasm)
   Genes: YP_002346409.1 or YP_002347136.1

2. Glutamine synthetase, EC 6.3.1.2
   ATP + L-Glutamate + Ammonium → ADP + L-Glutamine + H+ + Phosphate  (cytosol)
   Genes: YP_002345120.1

3. Glutaminase, EC 6.3.5.5
   L-Glutamine + H2O → L-Glutamate + Ammonium  (cytosol)
   Genes: YP_002345995.1 or YP_002346409.1 or YP_002346928.1

4. Glutamate dehydrogenase (NADP), EC 1.4.1.4
   L-Glutamate + H2O + NADP+ ⇌ 2-Oxoglutarate + H+ + NADPH + Ammonium  (cytosol)
   Genes: YP_002348842.1

5. Glutamate synthase (NADPH), EC 1.4.1.13
   2-Oxoglutarate + L-Glutamine + H+ + NADPH → 2 L-Glutamate + NADP+  (cytosol)
   Genes: YP_002348444.1 and YP_002348445.1

Subsystem: Glutamate metabolism